L-tryptophan biosynthesis in Agrobacterium tumefaciens

Class: Amino-acid biosynthesis. Proteins placed by automatic annotation (unreviewed entries).

Sub-pathway: L-tryptophan from chorismate
Step 1 of 5: anthranilate synthase (EC 4.1.3.27). Genes: RU07_09360 (A0A0D0KSI1)
  chorismate + L-glutamine = anthranilate + pyruvate + L-glutamate + H(+) [RHEA:21732]
Step 2 of 5: anthranilate phosphoribosyltransferase (EC 2.4.2.18). Genes: trpD (RU07_19985, A0A0D0JTZ9)
  N-(5-phospho-beta-D-ribosyl)anthranilate + diphosphate = 5-phospho-alpha-D-ribose 1-diphosphate + anthranilate [RHEA:11768]
Step 3 of 5: phosphoribosylanthranilate isomerase (EC 5.3.1.24). Genes: trpF (RU07_00835, A0A0D0L7S1)
  N-(5-phospho-beta-D-ribosyl)anthranilate = 1-(2-carboxyphenylamino)-1-deoxy-D-ribulose 5-phosphate [RHEA:21540]
Step 4 of 5: indole-3-glycerol-phosphate synthase (EC 4.1.1.48). Genes: trpC (RU07_19980, A0A0D0J0H5)
  1-(2-carboxyphenylamino)-1-deoxy-D-ribulose 5-phosphate + H(+) = (1S,2R)-1-C-(indol-3-yl)glycerol 3-phosphate + CO2 + H2O [RHEA:23476]
Step 5 of 5: tryptophan synthase (EC 4.2.1.20). Genes: trpA (RU07_00845, A0A0D0JIR9), trpB (RU07_00840, A0A0D0L0Q8)
  (1S,2R)-1-C-(indol-3-yl)glycerol 3-phosphate + L-serine = D-glyceraldehyde 3-phosphate + L-tryptophan + H2O [RHEA:10532]
